Organism: Solanum lycopersicum
Source: MapMan bin assignment (MapMan store resource 539)

Genes assigned to this bin (10):
AnthOMT, LOC101245167, LOC101252173, LOC101260278, LOC101265187, LOC101265690, LOC101266196, LOC101253032, Solyc05g026350, LOC101265977

MapMan bin: Cell wall organisation > lignin > monolignol biosynthesis > caffeoyl-CoA 3-O-methyltransferase (CCoA-OMT)
Identifier: 21.6.1.4
Parent bin: Cell wall organisation > lignin > monolignol biosynthesis
